Degradation of flavonoids - Luteibacter anthropi
KEGG pathway lanh00946
Organism: Luteibacter anthropi (Prokaryotes > Bacteria > other Gammaproteobacteria > Luteibacter)
Derived from the reference map by orthology, which does not show that the pathway is active here.
Class: Metabolism > Biosynthesis of other secondary metabolites

## Reactions
  Daidzin => Daidzein. Daidzin + H2O <=> Daidzein + beta-D-Glucose (R13051, EC 3.2.1.21). Catalysed by beta-glucosidase: KR767_06185, KR767_07450.
  Genistin => Genistein. Genistin + H2O <=> Genistein + beta-D-Glucose (R13052, EC 3.2.1.21). Catalysed by beta-glucosidase: KR767_06185, KR767_07450.
  Isoquercitrin => Quercetin. Isoquercitrin + H2O <=> Quercetin + beta-D-Glucose (R13065, EC 3.2.1.21). Catalysed by beta-glucosidase: KR767_06185, KR767_07450.
  Naringenin 7-O-beta-D-glucoside => Naringenin. Naringenin 7-O-beta-D-glucoside + H2O <=> Naringenin + beta-D-Glucose (R13081, EC 3.2.1.21). Catalysed by beta-glucosidase: KR767_06185, KR767_07450.
